A KEGG organism pathway
Organism: Castanea sativa (European chestnut) (Eukaryotes > Plants > Eudicots > Beech family)
Projected from a reference pathway through KEGG orthologs, so not all of it need apply to this organism.
Only part of this genome's gene assignments is listed here.

## Reactions
  Geranylgeranyl diphosphate <=> ent-Copalyl diphosphate (R02068, EC 5.5.1.13). Catalysed by ent-copalyl diphosphate synthase: 142611779.
  ent-Copalyl diphosphate => ent-Kaurene. ent-Copalyl diphosphate <=> ent-Kaurene + Diphosphate (R05092, EC 4.2.3.19). Catalysed by ent-kaurene synthase: 142614813.
  Geranylgeranyl diphosphate <=> (E,E)-Geranyllinalool. Geranylgeranyl diphosphate + H2O <=> (E,E)-Geranyllinalool + Diphosphate (R10533, EC 4.2.3.144). Catalysed by geranyllinalool synthase: 142635117.

This pathway is Diterpenoid biosynthesis - Castanea sativa (European chestnut).
KEGG pathway csaa00904
Class: Metabolism > Metabolism of terpenoids and polyketides

## Modules complete in this genome
  Gibberellin A12 biosynthesis, plants, GAPP => GA12 (M00927)
